AGORA2 Weissella confusa LBAE C39 2: Reactions with no subsystem
Organism: Weissella confusa LBAE C39 2
9 reactions and 14 genes.

- ADP [cytosol] + 4 H+ [extracellular space] + phosphate [cytosol] → ATP [cytosol] + H2O [cytosol] + 3 H+ [cytosol]. ATP synthase (four protons for one ATP) (EC 3.6.3.14), encoded by 1127131.3.peg.377 and 1127131.3.peg.378 and 1127131.3.peg.379 and 1127131.3.peg.380 and 1127131.3.peg.381 and 1127131.3.peg.382 and 1127131.3.peg.383 and 1127131.3.peg.384.
- 2 H+ [cytosol] + 0.5 O2 [cytosol] + Ubiquinol-8 [cytosol] → H2O [cytosol] + 2 H+ [extracellular space] + Ubiquinone-8 [cytosol]. cytochrome oxidase bd (ubiquinol-8: 2 protons) (EC 1.10.3.14), encoded by 1127131.3.710_17.peg or 1127131.3.711_19.peg.
- H+ + NADH + Riboflavin → NAD+ + Reduced riboflavin in the cytosol. flavin reductase (NAD) (EC 1.5.1.36, 1.5.1.41), encoded by g.24438.CDS.1038.
- Hydrogen [cytosol] + 2 H+ [cytosol] + Ubiquinone-8 [cytosol] → 2 H+ [extracellular space] + Ubiquinol-8 [cytosol]. hydrogenase (ubiquinone-8: 2 protons) (EC 1.12.99.6), encoded by unknown gene and g.24438.CDS.629 and unknown genes.
- H+ + NADH + Ubiquinone-8 → NAD+ + Ubiquinol-8 in the cytosol. NADH dehydrogenase (ubiquinone-8 ) (EC 1.6.5.3), encoded by g.24438.CDS.999 or g.24438.CDS.489.
- 2-Demethylmenaquinone 8 + H+ + NADH → 2-Demethylmenaquinol 8 + NAD+ in the cytosol. NADH dehydrogenase (demethylmenaquinone-8 & 0 protons) (EC 1.6.5.3), encoded by g.24438.CDS.489 or g.24438.CDS.999.
- 2 H+ [cytosol] + Menaquinol 8 [cytosol] + 0.5 O2 [cytosol] → H2O [cytosol] + 2 H+ [extracellular space] + Menaquinone 8 [cytosol]. cytochrome oxidase bd (menaquinol-8: 2 protons) (EC 1.10.3.12), encoded by 1127131.3.710_17.peg or 1127131.3.711_19.peg.
- H+ + Menaquinone 8 + NADH → Menaquinol 8 + NAD+ in the cytosol. NADH dehydrogenase (menaquinone-8 & 0 protons) (EC 1.6.5.3), encoded by g.24438.CDS.489 or g.24438.CDS.999.
- 0.0079397 10-Formyltetrahydrofolate + 0.0079397 2-Demethylmenaquinone 8 + 0.0079397 5-Methyltetrahydrofolate + 0.0079397 acyl carrier protein + 0.0018061 Peptidoglycan polymer (n subunits) + 0.0079397 Adenosylcobalamin + 0.0018061 Anteisoheptadecanoyllipoteichoic acid (n=24), linked, unsubstituted + 0.0018061 Anteisoheptadecanoyllipoteichoic acid (n=24), linked, N-acetyl-D-glucosamine + 0.0018061 Anteisoheptadecanoyllipoteichoic acid (n=24), linked, D-alanine substituted + 0.0018061 Anteisoheptadecanoyllipoteichoic acid (n=24), linked, glucose substituted + 0.26756 L-alanine + 0.0079397 S-Adenosyl-L-methionine + 0.1934 L-arginine + 0.14833 L-asparagine + 0.14833 L-aspartate + 41.2914 ATP + 0.0079397 calcium(2+) + 0.0079397 Chloride + 0.0085871 cardiolipin (tetraoctadecanoyl, n-C18:0) + 0.0085871 cardiolipin (14-methyl-hexadecanoyl, anteiso-C17) + 0.0085871 cardiolipin (15-methyl-hexadecanoyl, iso-C17) + 0.0079397 CoA + 0.0079397 Co2+ + 0.026124 CTP + 0.0079397 Cu2+ + 0.056954 L-cysteine + 0.014838 dATP + 0.012036 dCTP + 0.012036 dGTP + DNA replication + 0.014838 dTTP + 0.0079397 FAD + 0.0079397 Fe2+ + 0.0079397 Fe3+ + 0.26101 L-glutamine + 0.26101 L-glutamate + 0.40933 Glycine + 0.0018061 glycerol teichoic acid (n=45), linked, unsubstituted + 0.0018061 glycerol teichoic acid (n=45), linked, D-ala substituted + 0.0018061 glycerol teichoic acid (n=45), linked, glucose substituted + 0.0079397 Reduced glutathione + 0.042403 GTP + 41.257 H+ + 0.081948 L-histidine + 0.0018061 Isoheptadecanoyllipoteichoic acid (n=24), linked, unsubstituted + 0.0018061 Isoheptadecanoyllipoteichoic acid (n=24), linked, N-acetyl-D-glucosamine + 0.0018061 Isoheptadecanoyllipoteichoic acid (n=24), linked, D-alanine substituted + 0.0018061 Isoheptadecanoyllipoteichoic acid (n=24), linked, glucose substituted + 0.27043 L-isoleucine + 0.0079397 potassium + 0.34746 L-leucine + 0.3237 L-lysine + 0.1135 L-methionine + 0.0079397 magnesium + 0.0079397 Mn2+ + 0.0079397 Menaquinone 8 + 0.0079397 NAD+ + 0.0079397 NADP+ + 0.0085871 phosphatidylethanolamine (dioctadecanoyl, n-C18:0) + 0.0085871 Phosphatidylethanolamine (14-methyl-hexadecanoyl, anteiso-C17) + 0.0085871 Phosphatidylethanolamine (15-methyl-hexadecanoyl, iso-C17) + 0.0085871 Phosphatidylglycerol (dioctadecanoyl, n-C18:0) + 0.0085871 Phosphatidylglycerol (14-methyl-hexadecanoyl, anteiso-C17) + 0.0085871 Phosphatidylglycerol (15-methyl-hexadecanoyl, iso-C17) + 0.17619 L-phenylalanine + 0.0079397 Protoheme + 0.16103 L-proline + Protein biosynthesis + 0.0079397 Putrescine + 0.0079397 Pyridoxal 5-phosphate + 0.0079397 Ubiquinone-8 + 0.0079397 Riboflavin + RNA transcription + 0.21675 L-serine + 0.0079397 Siroheme + 0.0079397 sulfate + 0.0079397 Spermidine + 0.0018061 Stearoyllipoteichoic acid (n=24), linked, unsubstituted + 0.0018061 Stearoyllipoteichoic acid (n=24), linked, N-acetyl-D-glucosamine + 0.0018061 Stearoyllipoteichoic acid (n=24), linked, D-alanine substituted + 0.0018061 Stearoyllipoteichoic acid (n=24), linked, glucose substituted + 0.0018061 minor teichoic acid (acetylgalactosamine glucose phosphate, n=30) + 0.0079397 5,6,7,8-Tetrahydrofolate + 0.0079397 Thiamine diphosphate + 0.18684 L-threonine + 0.054496 L-tryptophan + 0.11104 L-tyrosine + 0.0018061 Undecaprenyl diphosphate + 0.001806 UDP-D-glucuronate + 0.028225 UTP + 0.30772 L-valine + 0.0079397 Zinc → 0.0072242 Peptidoglycan polymer (n-1 subunits) + 41.257 ADP + 0.0079397 apoprotein + Produced biomass + 0.0079397 Cobinamide + 0.0079397 5,6-Dimethylbenzimidazole + 45.354 H2O + 41.2491 phosphate + 0.1849 Diphosphate in the cytosol. biomass176, no gene assigned.

Genes: 1127131.3.peg.377, 1127131.3.peg.378, 1127131.3.peg.379, 1127131.3.peg.380, 1127131.3.peg.381, 1127131.3.peg.382, 1127131.3.peg.383, 1127131.3.peg.384, 1127131.3.710_17.peg, 1127131.3.711_19.peg, g.24438.CDS.1038, g.24438.CDS.629, g.24438.CDS.489, g.24438.CDS.999